EMBL GEMs Lactobacillus farraginis DSM 18382 JCM 14108: Reactions with no subsystem
Organism: Lactobacillus farraginis DSM 18382 JCM 14108
11 reactions and 7 genes.

1. NAD(P)H-flavin oxidoreductase (FLDO), EC 1.5.1.39
   Reduced FMN + Nicotinamide adenine dinucleotide phosphate -> FMN + H+ + Nicotinamide adenine dinucleotide phosphate - reduced  (cytosol)
   Genes: WP_035179008.1

2. Hydroxymethylglutaryl CoA synthase (ir) (HMGCOASi), EC 2.3.3.10
   Acetoacetyl-CoA + Acetyl-CoA + H2O -> Coenzyme A + H+ + Hydroxymethylglutaryl CoA  (cytosol)

3. Hydroxymethylglutaryl CoA reductase (ir) (HMGCOARi), EC 1.1.1.34
   2 H+ + 2 Nicotinamide adenine dinucleotide phosphate - reduced + Hydroxymethylglutaryl CoA -> Coenzyme A + 2 Nicotinamide adenine dinucleotide phosphate + R Mevalonate  (cytosol)
   Genes: WP_035179019.1

4. IMP cyclohydrolase (ICH), EC 3.5.4.10
   5-Formamido-1-(5-phospho-D-ribosyl)imidazole-4-carboxamide -> H2O + IMP  (cytosol)
   Genes: WP_035180594.1

5. Nicotinate phosphoribosyltransferase (NCTPPRT)
   Nicotinate D-ribonucleotide + Diphosphate <-> H+ + Nicotinate + 5-Phospho-alpha-D-ribose 1-diphosphate  (cytosol)
   Genes: WP_035180444.1

6. Phosphoglucosamine mutase (PGAMTi), EC 5.4.2.10
   D-Glucosamine 6-phosphate -> D-Glucosamine 1-phosphate  (cytosol)

7. Phosphoglycerate mutase (PGM_1), EC 5.4.2.12
   3-Phospho-D-glycerate <-> D-Glycerate 2-phosphate  (cytosol)
   Genes: WP_081759881.1

8. SCYSSL (SCYSSL_1)
   2 Reduced glutathione + S-Sulfo-L-cysteine <-> L-Cysteine + Oxidized glutathione + H+ + Sulfite  (cytosol)

9. O succinylhomoserine lyase  L cysteine (SHSL1_1)
   L-Cysteine + O-Succinyl-L-homoserine -> H+ + Succinate + L Cystathionine  (cytosol)
   Genes: WP_035178610.1

10. Cystathionine g lyase (CYSTGL_1)
   H2O + L Cystathionine -> 2-Oxobutanoate + L-Cysteine + Ammonium  (cytosol)
   Genes: WP_035179975.1

11. Biomass reaction (Growth)
   0.000215957 10-Formyltetrahydrofolate + 0.497466 L-Alanine + 0.000215957 S-Adenosyl-L-methionine + 0.286451 L-Arginine + 0.233442 L-Asparagine + 0.233442 L-Aspartate + 52.4155 ATP + 0.00504062 Calcium + 0.00504062 Chloride + 0.000557809 Coenzyme A + 9.68419e-05 Co2+ + 0.129292 CTP + 0.000686609 Cu2+ + 0.0886878 L-Cysteine + 0.0253397 DATP + 0.0261638 DCTP + 0.0261638 DGTP + 0.0253397 DTTP + 0.000215957 Flavin adenine dinucleotide oxidized + 0.00650293 Fe2+ + 0.00756142 Fe3+ + 0.254849 L-Glutamine + 0.254849 L-Glutamate + 0.59329 Glycine + 0.208303 GTP + 47.0666 H2O + 0.0917461 L-Histidine + 0.281354 L-Isoleucine + 0.189029 Potassium + 0.436303 L-Leucine + 0.332324 L-Lysine + 0.148832 L-Methionine + 0.00840103 Magnesium + 0.000215957 5,10-Methylenetetrahydrofolate + 0.000669178 Mn2+ + 9.68419e-05 Menaquinol 8 + 0.00177318 Nicotinamide adenine dinucleotide + 0.000432883 Nicotinamide adenine dinucleotide phosphate + 0.179414 L-Phenylalanine + 0.214074 L-Proline + 0.000215957 Pyridoxal 5'-phosphate + 0.000215957 Riboflavin + 0.208977 L-Serine + 0.004201 Sulfate + 0.000215957 5,6,7,8-Tetrahydrofolate + 0.000215957 Thiamine diphosphate + 0.245675 L-Threonine + 0.0550478 L-Tryptophan + 0.133541 L-Tyrosine + 0.0968419 Undecaprenyl-diphospho-N-acetylmuramoyl-(N-acetylglucosamine)-L-ala-D-glu-meso-2,6-diaminopimeloyl-D-ala-D-ala + 0.139553 UTP + 0.409798 L-Valine + 0.000330231 Zinc -> 52.2462 ADP + 52.2462 H+ + 52.242 Phosphate + 0.749462 Diphosphate  (cytosol)